Pathway: Vancomycin resistance - Streptomyces platensis
KEGG pathway spla01502
Organism: Streptomyces platensis (Prokaryotes > Bacteria > Actinomycetota > Streptomyces)
Derived from the reference map by orthology, which does not show that the pathway is active here.
Only part of this genome's gene assignments is listed here.
Class: Human Diseases > Drug resistance: antimicrobial

Genes
- CP981_10340: phospho-N-acetylmuramoyl-pentapeptide-transferase [K01000; EC 2.7.8.13]
- alr (CP981_00760): alanine racemase [K01775; EC 5.1.1.1]
- alr (CP981_17135): alanine racemase [K01775; EC 5.1.1.1]
- CP981_27685: D-alanine--D-alanine ligase [K01921; EC 6.3.2.4]
- murF (CP981_10345): UDP-N-acetylmuramoyl-tripeptide--D-alanyl-D-alanine ligase [K01929; EC 6.3.2.10]
- murG (CP981_10325): undecaprenyldiphospho-muramoylpentapeptide beta-N-acetylglucosaminyltransferase [K02563; EC 2.4.1.227]
- CP981_26855: UDP-N-acetylglucosamine--N-acetylmuramyl-(pentapeptide) pyrophosphoryl-undecaprenol N-acetylglucosamine transferase [K02563; EC 2.4.1.227]
- CP981_04965: D-alanyl-D-alanine dipeptidase [K08641; EC 3.4.13.22]
- CP981_12390: peptidase M15D vanX D-ala-D-ala dipeptidase [K08641; EC 3.4.13.22]
